S-adenosylmethioninamine biosynthesis in Populus trichocarpa

Class: Amine and polyamine biosynthesis. Proteins placed by automatic annotation (unreviewed entries).

Sub-pathway: S-adenosylmethioninamine from S-adenosyl-L-methionine
Step 1 of 1: adenosylmethionine decarboxylase (EC 4.1.1.50). Genes: A9PFF1, A9PHD3, POPTR_008G198800 (B9HMA0), POPTR_018G101500 (B9IM87), POPTR_010G028500 (A0A2K1YMZ5), POPTR_010G133900 (A0A2K1YTH9)
  S-adenosyl-L-methionine + H(+) = S-adenosyl 3-(methylsulfanyl)propylamine + CO2 [RHEA:15981]

Not placed at a step:
Other members. Genes: POPTR_004G117400 (B9H0H8), POPTR_004G106800 (A0A3N7EUT2), POPTR_017G108800 (A0ACC0RRV2)
